DTDP-L-rhamnose biosynthesis in Inhella inkyongensis

Class: Carbohydrate biosynthesis. Proteins placed by automatic annotation (unreviewed entries).

Member: dTDP-4-dehydrorhamnose 3,5-epimerase (EC 5.1.3.13). Genes: HNQ51_001657 (A0A840S3P3)
  dTDP-4-dehydro-6-deoxy-alpha-D-glucose = dTDP-4-dehydro-beta-L-rhamnose [RHEA:16969]
Member: dTDP-4-dehydrorhamnose reductase (EC 1.1.1.133). Genes: HNQ51_001655 (A0A840S6Y7)
  dTDP-beta-L-rhamnose + NADP(+) = dTDP-4-dehydro-beta-L-rhamnose + NADPH + H(+) [RHEA:21796]
